A KEGG organism pathway
Organism: Anomalospiza imberbis (cuckoo-finch) (Eukaryotes > Animals > Birds > Passeriformes)
Derived from the reference map by orthology, which does not show that the pathway is active here.
Only part of this genome's gene assignments is listed here.

Interactions and regulation (reference wiring, genes placed by orthology)
- Key: -> activation, -| inhibition, => induced expression, =| repressed expression, --- binding, -+- dissociation, ..> indirect effect, -/- lost interaction, ... state change.
- 1-Acyl-sn-glycerol 3-phosphate -> LPAR1/LPAR4/LPAR5
- LPAR1/LPAR4/LPAR5 -> GNA13
- GNA13 -> ARHGEF12
- ARHGEF12 -> RHOA
- RHOA -> ROCK1/ROCK2
- RHOA -| RAC2
- RAC2 -> IQGAP1/IQGAP2; BAIAP2; PAK2 group (PAK2, PAK3, PAK6, 137482702 [PAK3])
- RAC2 -| CYFIP1/CYFIP2
- PAK2 group phosphorylates ARHGEF6/ARHGEF7
- PAK2 group -| MYLK/MYLK4/MYLK3 (phosphorylation)
- ARHGEF6/ARHGEF7 -> GIT1; RAC2
- ARHGEF6/ARHGEF7 -| ARHGEF12
- GIT1 -| 137484828 [PXN]
- MYLK/MYLK4/MYLK3 phosphorylates MYL2 group (MYL2, MYL9, MYL10, 137474634 [MYL12])
- CYFIP1/CYFIP2 -| BRK1
- BRK1 -> ACTR2 group (ACTR2, ACTR3B, ACTR3, ARPC1A, ARPC1B, ARPC2, ARPC3, ARPC4, ARPC5, ARPC5L)
- ROCK1/ROCK2 -> MYL2 group
- ROCK1/ROCK2 phosphorylates SLC9A1 and PIP5K1C group (PIP5K1C, PIP5K1B, PIP4K2B, PIP4K2C, PIP4K2A, PIKFYVE)
- ROCK1/ROCK2 -| PPP1CB group (PPP1CB, PPP1CA, PPP1CC, PPP1R12A, PPP1R12B) (phosphorylation)
- PIP5K1C group is linked to VCL and ACTN1/137466360 [ACTN1_4] via 1-Phosphatidyl-D-myo-inositol 4,5-bisphosphate/1-Phosphatidyl-1D-myo-inositol 3,4-bisphosphate
- SLC9A1 -> EZR/RDX/MSN
- PPP1CB group -| MYL2 group (dephosphorylation)
- F2 -> F2R
- F2R -> GNA13
- INS -> INSRR group (INSRR, EGFR, FGFR1, FGFR2, FGFR3, FGFR4, PDGFRA, PDGFRB)
- INSRR group -> SOS1/SOS2
- SOS1/SOS2 -> KRAS group (KRAS, NRAS, RRAS2, MRAS)
- KRAS group -> BRAF/RAF1/MOS; PIK3CD group (PIK3CD, PIK3CA, PIK3CB, PIK3R2, PIK3R1, PIK3R3); ARHGEF6
- BRAF/RAF1/MOS phosphorylates MAP2K1/MAP2K2
- MAP2K1/MAP2K2 phosphorylates MAPK1
- MAPK1 -| ROCK1/ROCK2 (phosphorylation)
- ARHGEF6 -> RAC2
- EGF group (EGF, FGF1, FGF22, FGF10, FGF9, FGF5, FGF6, FGF4, FGF3, FGF8, FGF7, FGF16, FGF23, PDGFA, PDGFD, PDGFC) -> INSRR group
- FN1 -> ITGA1 group (ITGA1, ITGA2, ITGA2B, ITGA3, ITGA4, ITGA5, ITGA6, ITGA8, ITGA9, ITGA10, ITGA11, ITGAV, ITGB1, ITGB2, ITGB3, ITGB4, ITGB5, ITGB6, ITGB8)
- ITGA1 group -> SRC; the complex of CRKL/CRK + BCAR1 + PTK2
- SRC phosphorylates ARHGAP35
- ARHGAP35 -| RHOA
- the complex of CRKL/CRK + BCAR1 + PTK2 -> DOCK1
- DOCK1 -> RAC2
- Acetylcholine -> BDKRB2 group (BDKRB2, CHRM2, CHRM3, CHRM5)
- BDKRB2 group -> GNG12
- GNG12 -> FGD3; PAK2 group
- FGD3 -> CDC42
- CDC42 -> PAK2 group; IQGAP1/IQGAP2; DIAPH3; WASL
- DIAPH3 -> BAIAP2
- BAIAP2 -> ENAH
- WASL -> ACTR2 group
- C6 group (C6, C7, C8A, C8B, C8G, C9) -> AKT3/AKT1
- CXCR4 -> GNA13
- VAV3/VAV2/TIAM1 is linked to PIK3CD group via Phosphatidylinositol-3,4,5-trisphosphate
- VAV3/VAV2/TIAM1 -> RAC2
- APC2/APC -> SPATA13
- SPATA13 -> RAC2
- ACTB/ACTG1/137482130 [ACTB_G1] --- ACTR2 group
- CYRIB/CYRIA/137462470 [CYRI] -| RAC2
- ACTB/ACTG1/137482130 [ACTB_G1] --- CFL2; PFN1/PFN2; TMSB4X
- SSH3/SSH1/SSH2 dephosphorylates CFL2
- MYH9/MYH11/MYH10 --- ACTB/ACTG1/137482130 [ACTB_G1]; MYL2 group
- VCL is linked to PIP5K1C group via 1-Phosphatidyl-D-myo-inositol 4,5-bisphosphate/1-Phosphatidyl-1D-myo-inositol 3,4-bisphosphate

Genes
- PIP5K1C (137463061): 1-phosphatidylinositol-4-phosphate 5-kinase [K00889; EC 2.7.1.68]
- PIP5K1B (137464686): 1-phosphatidylinositol-4-phosphate 5-kinase [K00889; EC 2.7.1.68]
- MYLK (137476922): myosin-light-chain kinase [K00907; EC 2.7.11.18]
- MYLK4 (137478360): myosin-light-chain kinase [K00907; EC 2.7.11.18]
- MYLK3 (137481130): myosin-light-chain kinase [K00907; EC 2.7.11.18]
- PIP4K2B (137486643): 1-phosphatidylinositol-5-phosphate 4-kinase [K00920; EC 2.7.1.149]
- PIP4K2C (137487030): 1-phosphatidylinositol-5-phosphate 4-kinase [K00920; EC 2.7.1.149]
- PIP4K2A (137487161): 1-phosphatidylinositol-5-phosphate 4-kinase [K00920; EC 2.7.1.149]
- PIKFYVE (137477230): 1-phosphatidylinositol-3-phosphate 5-kinase [K00921; EC 2.7.1.150]
- PIK3CD (137461767): phosphatidylinositol-4,5-bisphosphate 3-kinase catalytic subunit alpha/beta/delta [K00922; EC 2.7.1.153]
- PIK3CA (137479776): phosphatidylinositol-4,5-bisphosphate 3-kinase catalytic subunit alpha/beta/delta [K00922; EC 2.7.1.153]
- PIK3CB (137480242): phosphatidylinositol-4,5-bisphosphate 3-kinase catalytic subunit alpha/beta/delta [K00922; EC 2.7.1.153]
- F2 (137475834): coagulation factor II (thrombin) [K01313; EC 3.4.21.5]
- APC2 (137463170): adenomatosis polyposis coli protein [K02085]
- APC (137464334): adenomatosis polyposis coli protein [K02085]
- PIK3R2 (137463108): phosphoinositide-3-kinase regulatory subunit alpha/beta/delta [K02649]
- PIK3R1 (137464681): phosphoinositide-3-kinase regulatory subunit alpha/beta/delta [K02649]
- PIK3R3 (137478635): phosphoinositide-3-kinase regulatory subunit alpha/beta/delta [K02649]
- SOS1 (137471878): son of sevenless [K03099]
- SOS2 (137475085): son of sevenless [K03099]
- F2R (137465454): coagulation factor II (thrombin) receptor [K03914]
- BDKRB2 (137475314): bradykinin receptor B2 [K03916]
- C6 (137465528): complement component 6 [K03995]
- C7 (137465198): complement component 7 [K03996]
- C8A (137478793): complement component 8 subunit alpha [K03997]
- C8B (137478799): complement component 8 subunit beta [K03998]
- C8G (137486399): complement component 8 subunit gamma [K03999]
- C9 (137464347): complement component 9 [K04000]
- CHRM2 (137474359): muscarinic acetylcholine receptor M2 [K04130]
- CHRM3 (137471013): muscarinic acetylcholine receptor M3 [K04131]
- CHRM5 (137475622): muscarinic acetylcholine receptor M5 [K04133]
- CXCR4 (137476830): C-X-C chemokine receptor type 4 [K04189]
- LPAR4 (137482379): lysophosphatidic acid receptor 4 [K04275]
- LPAR1 (137465368): lysophosphatidic acid receptor 1 [K04289]
- GNG12 (137478884): guanine nucleotide-binding protein G(I)/G(S)/G(O) subunit gamma-12 [K04347]
- EGF (137472357): epidermal growth factor [K04357]
- FGF22 (137462944): fibroblast growth factor [K04358]
- FGF10 (137465015): fibroblast growth factor [K04358]
- FGF9 (137469020): fibroblast growth factor [K04358]
- FGF5 (137472760): fibroblast growth factor [K04358]
- FGF6 (137474304): fibroblast growth factor [K04358]
- FGF4 (137476680): fibroblast growth factor [K04358]
- FGF3 (137476681): fibroblast growth factor [K04358]
- FGF8 (137478199): fibroblast growth factor [K04358]
- FGF7 (137481913): fibroblast growth factor [K04358]
- FGF16 (137482688): fibroblast growth factor [K04358]
- PDGFA (137483718): platelet-derived growth factor subunit A [K04359]
- EGFR (137481011): epidermal growth factor receptor [K04361; EC 2.7.10.1]
- FGFR1 (137463441): fibroblast growth factor receptor 1 [K04362; EC 2.7.10.1]
- PDGFRA (137472075): platelet-derived growth factor receptor alpha [K04363; EC 2.7.10.1]
- BRAF (137474343): B-Raf proto-oncogene serine/threonine-protein kinase [K04365; EC 2.7.11.1]
- RAF1 (137480463): RAF proto-oncogene serine/threonine-protein kinase [K04366; EC 2.7.11.1]
- MOS (137472973): proto-oncogene serine/threonine-protein kinase mos [K04367; EC 2.7.11.1]
- MAP2K1 (137481677): mitogen-activated protein kinase kinase 1 [K04368; EC 2.7.12.2]
- MAP2K2 (137463218): mitogen-activated protein kinase kinase 2 [K04369; EC 2.7.12.2]
- MAPK1 (137484742): mitogen-activated protein kinase 1/3 [K04371; EC 2.7.11.24]
- CDC42 (137461970): cell division control protein 42 [K04393]
- PAK2 (137480160): p21-activated kinase 2 [K04410; EC 2.7.11.1]
- CRKL (137484891): C-crk adapter molecule crk [K04438]
- CRK (137485717): C-crk adapter molecule crk [K04438]
- AKT3 (137471252): RAC serine/threonine-protein kinase [K04456; EC 2.7.11.1]
- AKT1 (137475210): RAC serine/threonine-protein kinase [K04456; EC 2.7.11.1]
- RHOA (137480620): Ras homolog gene family, member A [K04513]
- ROCK1 (137474483): Rho-associated protein kinase 1 [K04514; EC 2.7.11.39]
- INS (137476668): insulin [K04526]
- GNA13 (137485465): guanine nucleotide-binding protein subunit alpha-13 [K04639]
- INSRR (137463626): insulin receptor-related receptor [K05086; EC 2.7.10.1]
- PDGFRB (137483095): platelet-derived growth factor receptor beta [K05089; EC 2.7.10.1]
- FGFR2 (137478377): fibroblast growth factor receptor 2 [K05093; EC 2.7.10.1]
- FGFR3 (137472931): fibroblast growth factor receptor 3 [K05094; EC 2.7.10.1]
- FGFR4 (137483182): fibroblast growth factor receptor 4 [K05095; EC 2.7.10.1]
- PDGFD (137469058): platelet derived growth factor C/D [K05450]
- PDGFC (137472264): platelet derived growth factor C/D [K05450]
- BAIAP2 (137485403): BAI1-associated protein 2 [K05627]
- 137482130: actin beta/gamma 1 [K05692]
- ACTB (137483778): actin beta/gamma 1 [K05692]
- ACTG1 (137485415): actin beta/gamma 1 [K05692]
- 137466360: actinin alpha 1/4 [K05699]
- ACTN1 (137475667): actinin alpha 1/4 [K05699]
- VCL (137478512): vinculin [K05700]
- SRC (137484023): tyrosine-protein kinase Src [K05704; EC 2.7.10.2]
- FN1 (137477456): fibronectin 1 [K05717]
- ITGB1 (137462664): integrin beta 1 [K05719]
- FGD3 (137480424): FYVE, RhoGEF and PH domain containing 3 [K05722]
- PTK2 (137468327): focal adhesion kinase 1 [K05725; EC 2.7.10.2]
- BCAR1 (137481254): breast cancer anti-estrogen resistance 1 [K05726]
- ARHGEF6 (137482281): Rho guanine nucleotide exchange factor 6 [K05729]
- VAV3 (137479287): guanine nucleotide exchange factor VAV [K05730]
- VAV2 (137486120): guanine nucleotide exchange factor VAV [K05730]
- TIAM1 (137468577): T-lymphoma invasion and metastasis-inducing protein 1 [K05731]
- ARHGAP35 (137467460): glucocorticoid receptor DNA-binding factor 1 [K05732]
- PAK3 (137482538): p21-activated kinase 3 [K05733; EC 2.7.11.1]
- 137482702: p21-activated kinase 3 [K05733; EC 2.7.11.1]
- PAK6 (137476321): p21-activated kinase 6 [K05735; EC 2.7.11.1]
- GIT1 (137485794): G protein-coupled receptor kinase interactor 1 [K05737]
- SLC9A1 (137462321): solute carrier family 9 (sodium/hydrogen exchanger), member 1 [K05742]
- DIAPH3 (137469504): diaphanous 3 [K05745]
- ENAH (137471510): enabled [K05746]
- CYFIP1 (137469684): cytoplasmic FMR1 interacting protein [K05749]
- CYFIP2 (137483153): cytoplasmic FMR1 interacting protein [K05749]
- BRK1 (137480627): chromosome 3 open reading frame 10 [K05752]
- ARPC5 (137479203): actin related protein 2/3 complex, subunit 5 [K05754]
- ARPC5L (137486024): actin related protein 2/3 complex, subunit 5 [K05754]
- ARPC4 (137480750): actin related protein 2/3 complex, subunit 4 [K05755]
- ARPC3 (137484553): actin related protein 2/3 complex, subunit 3 [K05756]
- ARPC1A (137483792): actin related protein 2/3 complex, subunit 1A/1B [K05757]
- ARPC1B (137483793): actin related protein 2/3 complex, subunit 1A/1B [K05757]
- ARPC2 (137476999): actin related protein 2/3 complex, subunit 2 [K05758]
- PFN1 (137466273): profilin [K05759]
- PFN2 (137479654): profilin [K05759]
- 137484828: paxillin [K05760]
- RDX (137469030): radixin [K05762]
- MSN (137482406): moesin [K05763]
- TMSB4X (137468377): thymosin, beta 4 [K05764]
- CFL2 (137475549): cofilin [K05765]
- SSH3 (137476210): protein phosphatase slingshot [K05766; EC 3.1.3.16, 3.1.3.48]
- SSH1 (137484616): protein phosphatase slingshot [K05766; EC 3.1.3.16, 3.1.3.48]
- SSH2 (137485799): protein phosphatase slingshot [K05766; EC 3.1.3.16, 3.1.3.48]
- IQGAP2 (137464843): Ras GTPase-activating-like protein IQGAP2/3 [K05767]
- SPATA13 (137468986): Rho guanine nucleotide exchange factor 4/29 [K05769]
- PPP1CB (137471309): serine/threonine-protein phosphatase PP1 catalytic subunit [K06269; EC 3.1.3.16]
- PPP1CA (137476212): serine/threonine-protein phosphatase PP1 catalytic subunit [K06269; EC 3.1.3.16]
- PPP1CC (137484575): serine/threonine-protein phosphatase PP1 catalytic subunit [K06269; EC 3.1.3.16]
- PPP1R12A (137474044): protein phosphatase 1 regulatory subunit 12A [K06270]
- ITGB2 (137477419): integrin beta 2 [K06464]
- ITGA2B (137486907): integrin alpha 2B [K06476]
- ITGA1 (137465292): integrin alpha 1 [K06480]
- ITGA2 (137465290): integrin alpha 2 [K06481]
- ITGA3 (137486497): integrin alpha 3 [K06482]
- ITGA4 (137477221): integrin alpha 4 [K06483]
- ITGA5 (137486612): integrin alpha 5 [K06484]
- ITGA6 (137477146): integrin alpha 6 [K06485]
- ITGAV (137477409): integrin alpha V [K06487]
- ITGB3 (137486886): integrin beta 3 [K06493]
- ITGB4 (137485157): integrin beta 4 [K06525]
- ITGA8 (137486640): integrin alpha 8 [K06584]
- ITGA9 (137480186): integrin alpha 9 [K06585]
- ITGA10 (137463695): integrin alpha 10 [K06586]
- ITGA11 (137481659): integrin alpha 11 [K06587]
- ITGB5 (137476905): integrin beta 5 [K06588]
- ITGB6 (137477059): integrin beta 6 [K06589]
- ITGB8 (137485052): integrin beta 8 [K06591]
- ARHGEF12 (137462111): Rho guanine nucleotide exchange factor 12 [K07532]
- KRAS (137474296): GTPase KRas [K07827]
- NRAS (137462639): GTPase NRas [K07828]
- RRAS2 (137476092): Ras-related protein R-Ras2 [K07830]
- MRAS (137476963): Ras-related protein M-Ras [K07831]
- RAC2 (137474535): Ras-related C3 botulinum toxin substrate 2 [K07860]
- EZR (137470902): ezrin [K08007]
- LPAR5 (137469266): lysophosphatidic acid receptor 5 [K08390]
- MYL2 (137484587): myosin regulatory light chain 2 [K10351]
- MYH9 (137474508): myosin heavy chain 9/10/11/14 [K10352]
- MYH11 (137483605): myosin heavy chain 9/10/11/14 [K10352]
- MYH10 (137485051): myosin heavy chain 9/10/11/14 [K10352]
- PPP1R12B (137462839): protein phosphatase 1 regulatory subunit 12B [K12329]
- MYL9 (137484370): myosin regulatory light chain 9 [K12755]
- MYL10 (137485668): myosin regulatory light chain 10 [K12756]
- 137474634: myosin regulatory light chain 2, smooth muscle minor isoform isoform X1 [K12757]
- DOCK1 (137478422): dedicator of cytokinesis protein 1 [K13708]
- ARHGEF7 (137468428): Rho guanine nucleotide exchange factor 7 [K13710]
- IQGAP1 (137467060): Ras GTPase-activating-like protein IQGAP1 [K16848]
- ACTR2 (137471809): actin-related protein 2 [K17260]
- ROCK2 (137470291): Rho-associated protein kinase 2 [K17388; EC 2.7.11.39]
- FGF1 (137483283): fibroblast growth factor 1 [K18496]
- ACTR3B (137463616): actin-related protein 3 [K18584]
- ACTR3 (137476856): actin-related protein 3 [K18584]
- FGF23 (137475016): fibroblast growth factor 23 [K22428]
- WASL (137473828): neural Wiskott-Aldrich syndrome protein [K23612]
- 137462470: CYFIP-related Rac1 interactor [K27976]
- CYRIB (137468892): CYFIP-related Rac1 interactor [K27976]
- CYRIA (137470275): CYFIP-related Rac1 interactor [K27976]

The pathway described above: Regulation of actin cytoskeleton - Anomalospiza imberbis (cuckoo-finch)
KEGG pathway aib04810
Class: Cellular Processes > Cell motility
